Organism: Kocuria subflava. Proteins placed by automatic annotation (unreviewed entries).

Sub-pathway: AMP from ADP
Step 1 of 1: adenylate kinase (EC 2.7.4.3). Genes: adk (GTW58_06265, A0A846TRI3)
  AMP + ATP = 2 ADP [RHEA:12973]

Sub-pathway: AMP from adenine
Step 1 of 1: adenine phosphoribosyltransferase (EC 2.4.2.7). Genes: apt (GTW58_06880, A0A846TV58)
  AMP + diphosphate = 5-phospho-alpha-D-ribose 1-diphosphate + adenine [RHEA:16609]

Pathway: AMP biosynthesis via salvage pathway (purine metabolism) in Kocuria subflava.
